Organism: Acer truncatum
Source: MapMan bin assignment (PLAZA 5.0)

Genes assigned to this bin (1):
- Atru.chr3.1841

MapMan bin: Chromatin organisation > post-translational histone modification > histone acetylation > NuA4 histone acetyltransferase complex > Piccolo module > component EPL1
Identifier: 12.3.1.1.1.1
Parent bin: Chromatin organisation > post-translational histone modification > histone acetylation > NuA4 histone acetyltransferase complex > Piccolo module
